Organism: Veillonella atypica ACS-049-V-Sch6
Category: Metabolic
Propagated by homology from PW000793

## Description
E. coli is able to utilize L-ascorbate (vitamin C) as the sole source of carbon under anaerobic and aerobic conditions. Ascorbic acid in the cytoplasm is processed through a spontaneous reaction with a hydrogen ion and hydrogen peroxide, producing water, dehydroascorbic acid and ascorbic acid. Dehydroascorbic acid reacts with water spontaneously producing an isomer, dehydroascorbate (bicyclic form). The compound then loses a hydrogen ion resulting in a 2,3-Diketo-L-gulonate which is then reduced through a NADH dependent 2,3 diketo-L-gulonate reductase, releasing a NAD and 3-Dehydro-L-gulonate. 3-Dehydro-L-gulonate is phosphorylated through an ATP mediated L-xylulose/3-keto-L-gulonate kinase resulting in an ADP, hydrogen ion and a 3-Keto-L-gulonate 6 phosphate. L-ascorbate can also be imported and converted to L-ascorbate-6-phosphate by the L-ascorbate PTS transporter. L-ascorbate-6-phosphate reacts with a probable L-ascorbate-6-phosphate lactonase ulaG, resulting in a 3-keto-L-gulonate 6-phosphate. The compound 3-keto-L-gulonate 6-phosphate can then be processed aerobically or anaerobically. Aerobic: 3-keto-L-gulonate 6-phosphate is decarboxylated by a 3-keto-L-gulonate-6-phosphate decarboxylase ulaD, releasing carbon dioxide and L-xylulose-5-phosphate, which is then changed into an isomer by L-ribulose-5-phosphate 3-epimerase ulaE, resulting in L-ribulose 5-phosphate. The product also changes into a different isomer through a L-ribulose-5-phosphate 4-epimerase ulaF resulting in Xylulose 5-phosphate, which is finally used as part of the pentose phosphate pathway. Anaerobic: 3-keto-L-gulonate 6-phosphate is decarboxylated by 3-keto-L-gulonate 6-phosphate decarboxylase sgbH, releasing carbon dioxide and L-xylulose-5-phosphate, which is changed into an isomer by predicted L-xylulose 5-phosphate 3-epimerase, resulting in L-ribulose 5-phosphate. The product again changes into a different isomer through a L-ribulose-5-phosphate 4-epimerase resulting in Xylulose 5-phosphate. Xylulose 5-phosphate then continues as part of the pentose phosphate pathway. Expression of the ula regulon is regulated by the L-ascorbate 6-phosphate-binding repressor UlaR and by cAMP-CRP. Under aerobic conditions, metabolism of L-ascorbate is hindered by the special reactivity and toxicity of this compound in the presence of oxygen.

## Proteins
Phospho-N-acetylmuramoyl-pentapeptide-transferase; Orotidine 5'-phosphate decarboxylase; Signal recognition particle receptor FtsY; Phosphocarrier protein HPr

## Genes in the diagram
HMPREF9321_1677, mraY, HMPREF9321_0649, pyrF, HMPREF9321_1217, uvrA, ftsY, sodA, HMPREF9321_1147, HMPREF9321_1220, HMPREF9321_1219, HMPREF9321_1218

## Compounds and other labels in the diagram
2,3-Diketo-L-gulonate; 3-Dehydro-L-gulonate; 3-keto-L-gulonate 6-phosphate; Adenosine diphosphate; Adenosine triphosphate; Ascorbic acid; Carbon dioxide; dehydroascorbate (bicyclic form); Dehydroascorbic acid; Hydrogen Ion; Hydrogen peroxide; L-ascorbate 6-phosphate;  L-ribulose 5-phosphate; L-xylulose -5-phosphate; NAD; NADH; Phosphate; Phospho-N-acetylmuramoyl-pentapeptide-transferase; Protein; Water; Xylulose 5-phosphate

## Reactions among these elements
1. Hydrogen peroxide + Hydrogen Ion + 2 Ascorbic acid => Dehydroascorbic acid + Ascorbic acid + 2 Water
2. Dehydroascorbic acid => 2,3-Diketo-L-gulonate + Hydrogen Ion
3. Dehydroascorbic acid + Water => dehydroascorbate (bicyclic form)
4. dehydroascorbate (bicyclic form) => Hydrogen Ion + 2,3-Diketo-L-gulonate

Pathway: Ascorbate Metabolism (PW394701)